EMBL GEMs Propionivibrio dicarboxylicus DSM 5885: Transport, Inner Membrane (part 2 of 2)
Organism: Propionivibrio dicarboxylicus DSM 5885
187 reactions and 98 genes.
The model file names no subsystems; reactions are grouped by the subsystem or pathway that their identifiers have in BiGG, VMH, KEGG or MetaCyc, so a group may be only a fragment of its pathway.

105. Malate transport via proton symport (2 H) (periplasm)
   2 H+ [periplasm] + L-Malate [periplasm] → 2 H+ [cytosol] + L-Malate [cytosol]
   Genes: WP_091938814.1

106. Malate transport via proton symport (3 H) (periplasm)
   3 H+ [periplasm] + L-Malate [periplasm] → 3 H+ [cytosol] + L-Malate [cytosol]
   Genes: WP_091932196.1

107. Methanol reversible transport via diffusion (periplasm)
   Methanol [periplasm] ⇌ Methanol [cytosol]
   Genes: none (spontaneous)

108. L-methionine transport via ABC system (periplasm)
   ATP [cytosol] + H2O [cytosol] + L-Methionine [periplasm] → ADP [cytosol] + H+ [cytosol] + L-Methionine [cytosol] + Phosphate [cytosol]
   Genes: (WP_091933983.1 and WP_091934699.1) or (WP_091933979.1 and WP_091933983.1 and WP_091934699.1)

109. Nicotinic acid uptake (periplasm)
   Nicotinate [periplasm] → Nicotinate [cytosol]

110. NMN transport via NMN glycohydrolase (periplasm), EC 3.2.2.14
   H2O [cytosol] + NMN [periplasm] → H+ [cytosol] + Nicotinamide [cytosol] + Alpha-D-Ribose 5-phosphate [cytosol]

111. Nitrate transport in via proton symport (periplasm)
   H+ [periplasm] + Nitrate [periplasm] → H+ [cytosol] + Nitrate [cytosol]
   Genes: WP_091937674.1

112. Oxaloacetate transport via proton symport 2 H  periplasm
   2 H+ [periplasm] + Oxaloacetate [periplasm] → 2 H+ [cytosol] + Oxaloacetate [cytosol]
   Genes: WP_091938814.1

113. Orotate transport via proton symport (2 H) (periplasm)
   2 H+ [periplasm] + Orotate [periplasm] → 2 H+ [cytosol] + Orotate [cytosol]
   Genes: WP_091938814.1

114. Oxalate:Formate antiporter (periplasm)
   Formate [cytosol] + Oxalate [periplasm] ⇌ Oxalate [cytosol] + Formate [periplasm]
   Genes: WP_091939959.1

115. Phosphatidate transport via ABC system (n-C12:0, periplasm)
   ATP [cytosol] + H2O [cytosol] + 1,2-didodecanoyl-sn-glycerol 3-phosphate [cytosol] → ADP [cytosol] + H+ [cytosol] + Phosphate [cytosol] + 1,2-didodecanoyl-sn-glycerol 3-phosphate [periplasm]
   Genes: WP_091938954.1 or WP_091939580.1

116. Phosphatidate transport via ABC system (n-C14:0, periplasm)
   ATP [cytosol] + H2O [cytosol] + 1,2-ditetradecanoyl-sn-glycerol 3-phosphate [cytosol] → ADP [cytosol] + H+ [cytosol] + Phosphate [cytosol] + 1,2-ditetradecanoyl-sn-glycerol 3-phosphate [periplasm]
   Genes: WP_091938954.1 or WP_091939580.1

117. Phosphatidate transport via ABC system (n-C14:1, periplasm)
   ATP [cytosol] + H2O [cytosol] + 1,2-ditetradec-7-enoyl-sn-glycerol 3-phosphate [cytosol] → ADP [cytosol] + H+ [cytosol] + Phosphate [cytosol] + 1,2-ditetradec-7-enoyl-sn-glycerol 3-phosphate [periplasm]
   Genes: WP_091938954.1 or WP_091939580.1

118. Phosphatidate transport via ABC system (n-C16:0, periplasm)
   ATP [cytosol] + H2O [cytosol] + 1,2-dihexadecanoyl-sn-glycerol 3-phosphate [cytosol] → ADP [cytosol] + H+ [cytosol] + Phosphate [cytosol] + 1,2-dihexadecanoyl-sn-glycerol 3-phosphate [periplasm]
   Genes: WP_091938954.1 or WP_091939580.1

119. Phosphatidate transport via ABC system (n-C16:1, periplasm)
   ATP [cytosol] + H2O [cytosol] + 1,2-dihexadec-9-enoyl-sn-glycerol 3-phosphate [cytosol] → ADP [cytosol] + H+ [cytosol] + Phosphate [cytosol] + 1,2-dihexadec-9-enoyl-sn-glycerol 3-phosphate [periplasm]
   Genes: WP_091938954.1 or WP_091939580.1

120. Phosphatidate transport via ABC system (n-C18:0, periplasm)
   ATP [cytosol] + H2O [cytosol] + 1,2-dioctadecanoyl-sn-glycerol 3-phosphate [cytosol] → ADP [cytosol] + H+ [cytosol] + Phosphate [cytosol] + 1,2-dioctadecanoyl-sn-glycerol 3-phosphate [periplasm]
   Genes: WP_091938954.1 or WP_091939580.1

121. Phosphatidate transport via ABC system (n-C18:1, periplasm)
   ATP [cytosol] + H2O [cytosol] + 1,2-dioctadec-11-enoyl-sn-glycerol 3-phosphate [cytosol] → ADP [cytosol] + H+ [cytosol] + Phosphate [cytosol] + 1,2-dioctadec-11-enoyl-sn-glycerol 3-phosphate [periplasm]
   Genes: WP_091938954.1 or WP_091939580.1

122. Phenylacetic acid transport via sodium symport MSF
   Sodium [periplasm] + Phenylacetic acid [periplasm] ⇌ Sodium [cytosol] + Phenylacetic acid [cytosol]

123. Phosphatidylethanolamine transport via ABC system (n-C12:0, periplasm)
   ATP [cytosol] + H2O [cytosol] + Phosphatidylethanolamine (didodecanoyl, n-C12:0) [cytosol] → ADP [cytosol] + H+ [cytosol] + Phosphate [cytosol] + Phosphatidylethanolamine (didodecanoyl, n-C12:0) [periplasm]
   Genes: WP_091938954.1 or WP_091939580.1

124. Phosphatidylethanolamine transport via ABC system (n-C14:0, periplasm)
   ATP [cytosol] + H2O [cytosol] + Phosphatidylethanolamine (ditetradecanoyl, n-C14:0) [cytosol] → ADP [cytosol] + H+ [cytosol] + Phosphate [cytosol] + Phosphatidylethanolamine (ditetradecanoyl, n-C14:0) [periplasm]
   Genes: WP_091938954.1 or WP_091939580.1

125. Phosphatidylethanolamine transport via ABC system (n-C14:1, periplasm)
   ATP [cytosol] + H2O [cytosol] + Phosphatidylethanolamine (ditetradec-7-enoyl, n-C14:1) [cytosol] → ADP [cytosol] + H+ [cytosol] + Phosphate [cytosol] + Phosphatidylethanolamine (ditetradec-7-enoyl, n-C14:1) [periplasm]
   Genes: WP_091938954.1 or WP_091939580.1

126. Phosphatidylethanolamine transport via ABC system (n-C16:0, periplasm)
   ATP [cytosol] + H2O [cytosol] + Phosphatidylethanolamine (dihexadecanoyl, n-C16:0) [cytosol] → ADP [cytosol] + H+ [cytosol] + Phosphate [cytosol] + Phosphatidylethanolamine (dihexadecanoyl, n-C16:0) [periplasm]
   Genes: WP_091938954.1 or WP_091939580.1

127. Phosphatidylethanolamine transport via ABC system (n-C16:1, periplasm)
   ATP [cytosol] + H2O [cytosol] + Phosphatidylethanolamine (dihexadec-9enoyl, n-C16:1) [cytosol] → ADP [cytosol] + H+ [cytosol] + Phosphate [cytosol] + Phosphatidylethanolamine (dihexadec-9enoyl, n-C16:1) [periplasm]
   Genes: WP_091938954.1 or WP_091939580.1

128. Phosphatidylethanolamine transport via ABC system (n-C18:0, periplasm)
   ATP [cytosol] + H2O [cytosol] + Phosphatidylethanolamine (dioctadecanoyl, n-C18:0) [cytosol] → ADP [cytosol] + H+ [cytosol] + Phosphate [cytosol] + Phosphatidylethanolamine (dioctadecanoyl, n-C18:0) [periplasm]
   Genes: WP_091938954.1 or WP_091939580.1

129. Phosphatidylethanolamine transport via ABC system (n-C18:1, periplasm)
   ATP [cytosol] + H2O [cytosol] + Phosphatidylethanolamine (dioctadec-11-enoyl, n-C18:1) [cytosol] → ADP [cytosol] + H+ [cytosol] + Phosphate [cytosol] + Phosphatidylethanolamine (dioctadec-11-enoyl, n-C18:1) [periplasm]
   Genes: WP_091938954.1 or WP_091939580.1

130. Phosphatidylglycerol transport via ABC system (n-C12:0, periplasm)
   ATP [cytosol] + H2O [cytosol] + Phosphatidylglycerol (didodecanoyl, n-C12:0) [cytosol] → ADP [cytosol] + H+ [cytosol] + Phosphate [cytosol] + Phosphatidylglycerol (didodecanoyl, n-C12:0) [periplasm]
   Genes: WP_091938954.1 or WP_091939580.1

131. Phosphatidylglycerol transport via ABC system (n-C14:0, periplasm)
   ATP [cytosol] + H2O [cytosol] + Phosphatidylglycerol (ditetradecanoyl, n-C14:0) [cytosol] → ADP [cytosol] + H+ [cytosol] + Phosphate [cytosol] + Phosphatidylglycerol (ditetradecanoyl, n-C14:0) [periplasm]
   Genes: WP_091938954.1 or WP_091939580.1

132. Phosphatidylglycerol transport via ABC system (n-C14:1, periplasm)
   ATP [cytosol] + H2O [cytosol] + Phosphatidylglycerol (ditetradec-7-enoyl, n-C14:1) [cytosol] → ADP [cytosol] + H+ [cytosol] + Phosphate [cytosol] + Phosphatidylglycerol (ditetradec-7-enoyl, n-C14:1) [periplasm]
   Genes: WP_091938954.1 or WP_091939580.1

133. Phosphatidylglycerol transport via ABC system (n-C16:0, periplasm)
   ATP [cytosol] + H2O [cytosol] + Phosphatidylglycerol (dihexadecanoyl, n-C16:0) [cytosol] → ADP [cytosol] + H+ [cytosol] + Phosphate [cytosol] + Phosphatidylglycerol (dihexadecanoyl, n-C16:0) [periplasm]
   Genes: WP_091938954.1 or WP_091939580.1

134. Phosphatidylglycerol transport via ABC system (n-C16:1, periplasm)
   ATP [cytosol] + H2O [cytosol] + Phosphatidylglycerol (dihexadec-9-enoyl, n-C16:1) [cytosol] → ADP [cytosol] + H+ [cytosol] + Phosphate [cytosol] + Phosphatidylglycerol (dihexadec-9-enoyl, n-C16:1) [periplasm]
   Genes: WP_091938954.1 or WP_091939580.1

135. Phosphatidylglycerol transport via ABC system (n-C18:0, periplasm)
   ATP [cytosol] + H2O [cytosol] + Phosphatidylglycerol (dioctadecanoyl, n-C18:0) [cytosol] → ADP [cytosol] + H+ [cytosol] + Phosphate [cytosol] + Phosphatidylglycerol (dioctadecanoyl, n-C18:0) [periplasm]
   Genes: WP_091938954.1 or WP_091939580.1

136. Phosphatidylglycerol transport via ABC system (n-C18:1, periplasm)
   ATP [cytosol] + H2O [cytosol] + Phosphatidylglycerol (dioctadec-11-enoyl, n-C18:1) [cytosol] → ADP [cytosol] + H+ [cytosol] + Phosphate [cytosol] + Phosphatidylglycerol (dioctadec-11-enoyl, n-C18:1) [periplasm]
   Genes: WP_091938954.1 or WP_091939580.1

137. Phosphatidylglycerophosphate transport via ABC system (n-C12:0, periplasm)
   ATP [cytosol] + H2O [cytosol] + Phosphatidylglycerophosphate (didodecanoyl, n-C12:0) [cytosol] → ADP [cytosol] + H+ [cytosol] + Phosphate [cytosol] + Phosphatidylglycerophosphate (didodecanoyl, n-C12:0) [periplasm]
   Genes: WP_091938954.1 or WP_091939580.1

138. Phosphatidylglycerophosphate transport via ABC system (n-C14:0, periplasm)
   ATP [cytosol] + H2O [cytosol] + Phosphatidylglycerophosphate (ditetradecanoyl, n-C14:0) [cytosol] → ADP [cytosol] + H+ [cytosol] + Phosphate [cytosol] + Phosphatidylglycerophosphate (ditetradecanoyl, n-C14:0) [periplasm]
   Genes: WP_091938954.1 or WP_091939580.1

139. Phosphatidylglycerophosphate transport via ABC system (n-C14:1, periplasm)
   ATP [cytosol] + H2O [cytosol] + Phosphatidylglycerophosphate (ditetradec-7-enoyl, n-C14:1) [cytosol] → ADP [cytosol] + H+ [cytosol] + Phosphate [cytosol] + Phosphatidylglycerophosphate (ditetradec-7-enoyl, n-C14:1) [periplasm]
   Genes: WP_091938954.1 or WP_091939580.1

140. Phosphatidylglycerophosphate transport via ABC system (n-C16:0, periplasm)
   ATP [cytosol] + H2O [cytosol] + Phosphatidylglycerophosphate (dihexadecanoyl, n-C16:0) [cytosol] → ADP [cytosol] + H+ [cytosol] + Phosphate [cytosol] + Phosphatidylglycerophosphate (dihexadecanoyl, n-C16:0) [periplasm]
   Genes: WP_091938954.1 or WP_091939580.1

141. Phosphatidylglycerophosphate transport via ABC system (n-C16:1, periplasm)
   ATP [cytosol] + H2O [cytosol] + Phosphatidylglycerophosphate (dihexadec-9-enoyl, n-C16:1) [cytosol] → ADP [cytosol] + H+ [cytosol] + Phosphate [cytosol] + Phosphatidylglycerophosphate (dihexadec-9-enoyl, n-C16:1) [periplasm]
   Genes: WP_091938954.1 or WP_091939580.1

142. Phosphatidylglycerophosphate transport via ABC system (n-C18:0, periplasm)
   ATP [cytosol] + H2O [cytosol] + Phosphatidylglycerophosphate (dioctadecanoyl, n-C18:0) [cytosol] → ADP [cytosol] + H+ [cytosol] + Phosphate [cytosol] + Phosphatidylglycerophosphate (dioctadecanoyl, n-C18:0) [periplasm]
   Genes: WP_091938954.1 or WP_091939580.1

143. Phosphatidylglycerophosphate transport via ABC system (n-C18:1, periplasm)
   ATP [cytosol] + H2O [cytosol] + Phosphatidylglycerophosphate (dioctadec-11-enoyl, n-C18:1) [cytosol] → ADP [cytosol] + H+ [cytosol] + Phosphate [cytosol] + Phosphatidylglycerophosphate (dioctadec-11-enoyl, n-C18:1) [periplasm]
   Genes: WP_091938954.1 or WP_091939580.1

144. Protoheme transport via ABC system (periplasm), EC 3.6.3.41
   ATP [cytosol] + H2O [cytosol] + Protoheme [cytosol] → ADP [cytosol] + H+ [cytosol] + Phosphate [cytosol] + Protoheme [periplasm]
   Genes: (WP_091932471.1 and WP_091932474.1 and WP_091932475.1) or (WP_091936275.1 and WP_091936277.1 and WP_091936279.1)

145. L-phenylalanine reversible transport via proton symport (periplasm)
   H+ [periplasm] + L-Phenylalanine [periplasm] ⇌ H+ [cytosol] + L-Phenylalanine [cytosol]
   Genes: WP_091938828.1

146. Phosphate transport in via three Na+ symporter (periplasm)
   3 Sodium [periplasm] + Phosphate [periplasm] → 3 Sodium [cytosol] + Phosphate [cytosol]
   Genes: WP_091937223.1

147. Pantothenate sodium symporter (periplasm)
   Sodium [periplasm] + (R)-Pantothenate [periplasm] → Sodium [cytosol] + (R)-Pantothenate [cytosol]
   Genes: WP_091931410.1

148. Inorganic diphosphatase (one proton translocation) (periplasm), EC 3.6.1.1
   H2O [cytosol] + Diphosphate [cytosol] → 2 Phosphate [cytosol] + H+ [periplasm]
   Genes: WP_091936179.1

149. H+/Propionate symporter (periplasm)
   H+ [periplasm] + Propionate (n-C3:0) [periplasm] → H+ [cytosol] + Propionate (n-C3:0) [cytosol]

150. 3-phenylpropionate transport via proton symport, reversible (periplasm)
   H+ [periplasm] + Phenylpropanoate [periplasm] ⇌ H+ [cytosol] + Phenylpropanoate [cytosol]
   Genes: WP_091937266.1

151. L-Prolinylglycine (Pro-Gly) transport via ABC system (periplasm)
   ATP [cytosol] + H2O [cytosol] + L-Prolinylglycine [periplasm] → ADP [cytosol] + H+ [cytosol] + Phosphate [cytosol] + L-Prolinylglycine [cytosol]
   Genes: (WP_091933261.1 and WP_091933264.1 and WP_091933268.1 and WP_091933272.1 and WP_091938094.1) or (WP_091933261.1 and WP_091933264.1 and WP_091933268.1 and WP_091938094.1 and WP_091938096.1)

152. Putrescine transport via ABC system (periplasm), EC 3.6.3.31
   ATP [cytosol] + H2O [cytosol] + Putrescine [periplasm] → ADP [cytosol] + H+ [cytosol] + Phosphate [cytosol] + Putrescine [cytosol]
   Genes: WP_091936448.1

153. D-ribose transport via ABC system (periplasm), EC 3.6.3.17
   ATP [cytosol] + H2O [cytosol] + D-Ribose [periplasm] → ADP [cytosol] + H+ [cytosol] + Phosphate [cytosol] + D-Ribose [cytosol]
   Genes: WP_091933844.1 or (WP_091938421.1 and WP_091938422.1 and WP_091938423.1) or (WP_091938420.1 and WP_091938421.1 and WP_091938422.1 and WP_091938423.1)

154. Salmochelin S4 transport via ABC system periplasm
   ATP [cytosol] + H2O [cytosol] + Salmochelin-S4 [cytosol] → ADP [cytosol] + H+ [cytosol] + Phosphate [cytosol] + Salmochelin-S4 [periplasm]
   Genes: WP_091938460.1

155. Shikimate transport in via proton symport (periplasm)
   H+ [periplasm] + Shikimate [periplasm] → H+ [cytosol] + Shikimate [cytosol]
   Genes: WP_091935726.1 or WP_091937522.1

156. Sulfite transport via ABC system (periplasm)
   ATP [cytosol] + H2O [cytosol] + Sulfite [periplasm] → ADP [cytosol] + H+ [cytosol] + Phosphate [cytosol] + Sulfite [cytosol]
   Genes: WP_091934539.1 and WP_091939113.1 and WP_091939115.1 and WP_091939117.1

157. D-tartrate transport via proton symport (3 H) (periplasm)
   3 H+ [periplasm] + D-tartrate [periplasm] → 3 H+ [cytosol] + D-tartrate [cytosol]
   Genes: WP_091932196.1

158. Thiamine transport via ABC system (periplasm)
   ATP [cytosol] + H2O [cytosol] + Thiamin [periplasm] → ADP [cytosol] + H+ [cytosol] + Phosphate [cytosol] + Thiamin [cytosol]

159. Thymidine transport in via proton symport (periplasm)
   H+ [periplasm] + Thymidine [periplasm] ⇌ H+ [cytosol] + Thymidine [cytosol]

160. L-tryptophan reversible transport via proton symport (periplasm)
   H+ [periplasm] + L-Tryptophan [periplasm] ⇌ H+ [cytosol] + L-Tryptophan [cytosol]
   Genes: WP_091938828.1

161. L-tyrosine reversible transport via proton symport (periplasm)
   H+ [periplasm] + L-Tyrosine [periplasm] ⇌ H+ [cytosol] + L-Tyrosine [cytosol]
   Genes: WP_091938828.1

162. UHBZ1t LPAREN pp RPAREN
   H+ [periplasm] + 4-Hydroxybenzoate [periplasm] ⇌ 4-Hydroxybenzoate [cytosol] + H+ [cytosol]
   Genes: WP_091933688.1

163. L-valine transport via ABC system (periplasm)
   ATP [cytosol] + H2O [cytosol] + L-Valine [periplasm] → ADP [cytosol] + H+ [cytosol] + Phosphate [cytosol] + L-Valine [cytosol]
   Genes: (WP_091936238.1 and WP_091936241.1 and WP_091936246.1 and WP_091936559.1 and WP_091937202.1) or (WP_091936241.1 and WP_091936243.1 and WP_091936246.1 and WP_091936559.1 and WP_091937348.1) or (WP_091936241.1 and WP_091936246.1 and WP_091936559.1 and WP_091937348.1 and WP_091939808.1)

164. Xanthosine transport via proton symport (periplasm)
   H+ [periplasm] + Xanthosine [periplasm] ⇌ H+ [cytosol] + Xanthosine [cytosol]

165. D-xylose transport in via proton symport (periplasm)
   H+ [periplasm] + D-Xylose [periplasm] → H+ [cytosol] + D-Xylose [cytosol]

166. L-xylulose transport in via proton symport (periplasm)
   H+ [periplasm] + L-Xylulose [periplasm] → H+ [cytosol] + L-Xylulose [cytosol]
   Genes: (WP_091932575.1 and WP_091935569.1 and WP_091938660.1) or (WP_091934084.1 and WP_091936085.1 and WP_091938660.1)

167. L-arginine transport via ABC system (periplasm), EC 3.6.3.21
   ATP [cytosol] + H2O [cytosol] + L-Arginine [periplasm] → ADP [cytosol] + L-Arginine [cytosol] + H+ [cytosol] + Phosphate [cytosol]
   Genes: WP_091936438.1 and WP_091936578.1

168. Arginine/agmatine antiport (periplasm)
   Agmatine [cytosol] + L-Arginine [periplasm] ⇌ L-Arginine [cytosol] + Agmatine [periplasm]

169. L-arginine transport out via proton antiport (cytoplasm to periplasm)
   L-Arginine [cytosol] + H+ [periplasm] → H+ [cytosol] + L-Arginine [periplasm]
   Genes: WP_091940564.1

170. Arsenate reversible transport via symport (periplasm)
   H+ [periplasm] + Arsenate [periplasm] ⇌ Arsenate [cytosol] + H+ [cytosol]
   Genes: WP_091936339.1

171. Arsenate transporter via sodium antiport (periplasm)
   Arsenate [cytosol] + Sodium [periplasm] → Sodium [cytosol] + Arsenate [periplasm]
   Genes: WP_091938665.1

172. Lysine/Cadaverine antiporter (periplasm)
   1,5-Diaminopentane [cytosol] + H+ [periplasm] + L-Lysine [periplasm] → H+ [cytosol] + L-Lysine [cytosol] + 1,5-Diaminopentane [periplasm]

173. L-lysine transport out via proton antiport (cytoplasm to periplasm)
   L-Lysine [cytosol] + H+ [periplasm] → H+ [cytosol] + L-Lysine [periplasm]
   Genes: WP_091933452.1 or WP_091940564.1

174. L-lysine transport via ABC system (periplasm), EC 3.6.3.21
   ATP [cytosol] + H2O [cytosol] + L-Lysine [periplasm] → ADP [cytosol] + H+ [cytosol] + L-Lysine [cytosol] + Phosphate [cytosol]
   Genes: WP_091936438.1 and WP_091936578.1

175. Cadmium (Cd+2) transport out via proton antiport (periplasm)
   Cadmium [cytosol] + H+ [periplasm] + Potassium [periplasm] → H+ [cytosol] + Potassium [cytosol] + Cadmium [periplasm]
   Genes: WP_091938528.1 and WP_091938615.1 and WP_091938616.1 and WP_091938617.1

176. Ammonium transport out via K+ antiport (periplasm)
   Potassium [cytosol] + Ammonium [periplasm] → Ammonium [cytosol] + Potassium [periplasm]
   Genes: WP_091931538.1

177. Cobalt transport out via proton antiporter (periplasm)
   Co2+ [cytosol] + H+ [periplasm] + Potassium [periplasm] → H+ [cytosol] + Potassium [cytosol] + Co2+ [periplasm]
   Genes: WP_091938528.1 and WP_091938615.1 and WP_091938616.1 and WP_091938617.1

178. Iron(II) transport out via antiport (periplasm)
   Fe2+ [cytosol] + H+ [periplasm] + Potassium [periplasm] → H+ [cytosol] + Potassium [cytosol] + Fe2+ [periplasm]
   Genes: WP_091938528.1 and WP_091938615.1 and WP_091938616.1 and WP_091938617.1

179. Iron (II) transport via ABC system (GTP) (periplasm)
   GTP [cytosol] + H2O [cytosol] + Fe2+ [periplasm] → Fe2+ [cytosol] + GDP [cytosol] + H+ [cytosol] + Phosphate [cytosol]
   Genes: WP_091931727.1

180. Nickel transport out via antiport (periplasm)
   Nickel [cytosol] + H+ [periplasm] + Potassium [periplasm] → H+ [cytosol] + Potassium [cytosol] + Nickel [periplasm]
   Genes: WP_091938528.1 and WP_091938615.1 and WP_091938616.1 and WP_091938617.1

181. Zinc transport out via antiport (periplasm)
   Zinc [cytosol] + H+ [periplasm] + Potassium [periplasm] → H+ [cytosol] + Potassium [cytosol] + Zinc [periplasm]
   Genes: WP_091938528.1 and WP_091938615.1 and WP_091938616.1 and WP_091938617.1

182. Chromate transport via ABC system (periplasm)
   ATP [cytosol] + H2O [cytosol] + Chromate [periplasm] → ADP [cytosol] + H+ [cytosol] + Phosphate [cytosol] + Chromate [cytosol]
   Genes: WP_091934539.1 and WP_091939113.1 and WP_091939115.1 and WP_091939117.1

183. Chromate transport out via proton antiport (cytoplasm to periplasm)
   H+ [periplasm] + Chromate [cytosol] → H+ [cytosol] + Chromate [periplasm]
   Genes: WP_091934120.1 and WP_091934123.1

184. L-cysteine uptake via ABC system (periplasm), EC 3.6.3.21
   ATP [cytosol] + H2O [cytosol] + L-Cysteine [periplasm] → ADP [cytosol] + L-Cysteine [cytosol] + H+ [cytosol] + Phosphate [cytosol]
   Genes: WP_091936435.1 and WP_091936438.1 and WP_091936578.1

185. L-cysteine export via facilitated transport
   L-Cysteine [cytosol] → L-Cysteine [periplasm]
   Genes: WP_091934740.1 or WP_091938834.1

186. L-threonine transport via ABC system (periplasm)
   ATP [cytosol] + H2O [cytosol] + L-Threonine [periplasm] → ADP [cytosol] + H+ [cytosol] + Phosphate [cytosol] + L-Threonine [cytosol]
   Genes: (WP_091936241.1 and WP_091936243.1 and WP_091936246.1 and WP_091936559.1 and WP_091937348.1) or (WP_091936241.1 and WP_091936246.1 and WP_091936559.1 and WP_091937348.1 and WP_091939808.1)

187. L-threonine efflux transport via proton antiport (periplasm)
   L-Threonine [cytosol] + H+ [periplasm] → H+ [cytosol] + L-Threonine [periplasm]
   Genes: WP_091935012.1